Cell cycle organisation > cytokinesis > cell-plate formation > protein kinase (alpha-AURORA/AUR)
Lolium perenne, MapMan bin assignment (PLAZA 5.0)

Identifier: 13.4.2.1
Parent bin: Cell cycle organisation > cytokinesis > cell-plate formation

Genes assigned to this bin (1):
- V3.Lp_chr3_0G8392
